Thiamine metabolism - Actinocatenispora thailandica
KEGG pathway atl00730
Organism: Actinocatenispora thailandica (Prokaryotes > Bacteria > Actinomycetota > Actinocatenispora)
Projected from a reference pathway through KEGG orthologs, so not all of it need apply to this organism.
Class: Metabolism > Metabolism of cofactors and vitamins

Thiamine salvage pathway, HMP/HET => TMP (module M00899, complete in this genome):
Step 1: 5-(2-Hydroxyethyl)-4-methylthiazole => 4-Methyl-5-(2-phosphooxyethyl)thiazole. ATP + 5-(2-Hydroxyethyl)-4-methylthiazole <=> ADP + 4-Methyl-5-(2-phosphooxyethyl)thiazole (R04448, EC 2.7.1.50). Catalysed by hydroxyethylthiazole kinase: thiM (Athai_31730).
Step 2: New starting compound: 4-Amino-5-hydroxymethyl-2-methylpyrimidine => 4-Amino-2-methyl-5-(phosphooxymethyl)pyrimidine. ATP + 4-Amino-5-hydroxymethyl-2-methylpyrimidine <=> ADP + 4-Amino-2-methyl-5-(phosphooxymethyl)pyrimidine (R03471, EC 2.7.1.49). Catalysed by hydroxymethylpyrimidine/phosphomethylpyrimidine kinase: Athai_31750.
Step 3: 4-Amino-2-methyl-5-(phosphooxymethyl)pyrimidine => 4-Amino-5-hydroxymethyl-2-methylpyrimidine diphosphate. ATP + 4-Amino-2-methyl-5-(phosphooxymethyl)pyrimidine <=> ADP + 4-Amino-5-hydroxymethyl-2-methylpyrimidine diphosphate (R04509, EC 2.7.4.7). Catalysed by hydroxymethylpyrimidine/phosphomethylpyrimidine kinase: Athai_31750.
Step 4: 4-Amino-5-hydroxymethyl-2-methylpyrimidine diphosphate + 4-Methyl-5-(2-phosphooxyethyl)thiazole => Thiamin monophosphate. 4-Amino-5-hydroxymethyl-2-methylpyrimidine diphosphate + 4-Methyl-5-(2-phosphooxyethyl)thiazole <=> Diphosphate + Thiamin monophosphate (R03223, EC 2.5.1.3). Catalysed by thiamine-phosphate pyrophosphorylase: thiE (Athai_31740).

Thiamine biosynthesis, archaea, AIR (+ NAD+) => TMP/TPP (module M00896, partly present):
Step 1: Glycine + NAD+ => ADP-5-ethyl-4-methylthiazole-2-carboxylate. Reaction R12026. No gene is listed for this step.
Step 2: ADP-5-ethyl-4-methylthiazole-2-carboxylate => 2-(2-Carboxy-4-methylthiazol-5-yl)ethyl phosphate. Reaction R10711. No gene is listed for this step.
Step 3: New starting compound: Aminoimidazole ribotide => 4-Amino-2-methyl-5-(phosphooxymethyl)pyrimidine. Reaction R03472. No gene is listed for this step.
Step 4: 4-Amino-2-methyl-5-(phosphooxymethyl)pyrimidine => 4-Amino-5-hydroxymethyl-2-methylpyrimidine diphosphate. Reaction R04509 (Athai_31750), as in step 3 of module M00899.
Step 5: 4-Amino-5-hydroxymethyl-2-methylpyrimidine diphosphate + 2-(2-Carboxy-4-methylthiazol-5-yl)ethyl phosphate => Thiamin monophosphate. 4-Amino-5-hydroxymethyl-2-methylpyrimidine diphosphate + 2-(2-Carboxy-4-methylthiazol-5-yl)ethyl phosphate <=> Thiamin monophosphate + Diphosphate + CO2 (R10712, EC 2.5.1.3). Catalysed by thiamine-phosphate pyrophosphorylase: thiE.
Step 6: Thiamin monophosphate => Thiamin diphosphate. ATP + Thiamin monophosphate <=> ADP + Thiamin diphosphate (R00617, EC 2.7.4.16). Catalysed by thiamine-monophosphate kinase: thiL (Athai_22400).

Further reactions:
* Glycine => Iminoglycine. Glycine + Oxygen <=> Iminoglycine + Hydrogen peroxide (R07463, EC 1.4.3.19). Catalysed by glycine oxidase: goxB (Athai_47900).
* Thiamin monophosphate => Thiamine. Thiamin monophosphate + H2O <=> Thiamine + Orthophosphate (R02135, EC 3.1.3.100). Catalysed by ribosome biogenesis GTPase / thiamine phosphate phosphatase: Athai_44160, rsgA (Athai_25650).
* Thiamin diphosphate => Thiamin monophosphate. Thiamin diphosphate + H2O <=> Thiamin monophosphate + Orthophosphate (R00615, EC 3.6.1.-). Catalysed by ribosome biogenesis GTPase / thiamine phosphate phosphatase: Athai_44160, rsgA.
* Thiamin diphosphate => Thiamin triphosphate. Thiamin diphosphate + ADP <=> Thiamin triphosphate + AMP (R11319, EC 2.7.4.3). Catalysed by adenylate kinase: Athai_53640.
* D-Glyceraldehyde 3-phosphate + Pyruvate => 1-Deoxy-D-xylulose 5-phosphate. Pyruvate + D-Glyceraldehyde 3-phosphate <=> 1-Deoxy-D-xylulose 5-phosphate + CO2 (R05636, EC 2.2.1.7). Catalysed by 1-deoxy-D-xylulose-5-phosphate synthase: dxs_1 (Athai_34750), dxs_2 (Athai_51110).
* [Enzyme]-cysteine + L-Cysteine => [Enzyme]-S-sulfanylcysteine. [Enzyme]-cysteine + L-Cysteine <=> [Enzyme]-S-sulfanylcysteine + L-Alanine (R07460, EC 2.8.1.7). Catalysed by cysteine desulfurase: iscS (Athai_21590).

Compounds on the reference map, across all species:
NAD+; Pyridoxal phosphate; Pyruvate; Glycine; Thiamin diphosphate; L-Tyrosine; L-Cysteine; D-Glyceraldehyde 3-phosphate; Thiamine; Thiamin monophosphate; 4-Amino-5-hydroxymethyl-2-methylpyrimidine; Thiamine acetic acid; Thiamin triphosphate; Aminoimidazole ribotide; 5-(2-Hydroxyethyl)-4-methylthiazole; 4-Methyl-5-(2-phosphooxyethyl)thiazole; 4-Amino-2-methyl-5-(phosphooxymethyl)pyrimidine; 4-Amino-5-hydroxymethyl-2-methylpyrimidine diphosphate; Thiamine aldehyde; 1-Deoxy-D-xylulose 5-phosphate; Iminoglycine; Sulfur-carrier protein; [Enzyme]-cysteine; [Enzyme]-S-sulfanylcysteine; Adenylyl-[sulfur-carrier protein]; Thiocarboxy-[sulfur-carrier protein]; N-Formyl-4-amino-5-aminomethyl-2-methylpyrimidine; 2-[(2R,5Z)-2-Carboxy-4-methylthiazol-5(2H)-ylidene]ethyl phosphate; 2-(2-Carboxy-4-methylthiazol-5-yl)ethyl phosphate; 4-Amino-5-aminomethyl-2-methylpyrimidine; ADP-5-ethyl-4-methylthiazole-2-carboxylate

Modules complete in this genome:
* Thiamine salvage pathway, HMP/HET => TMP (M00899)

Related pathways:
* Glycolysis / Gluconeogenesis; Purine metabolism; Glycine, serine and threonine metabolism; Cysteine and methionine metabolism; Phenylalanine, tyrosine and tryptophan biosynthesis; Vitamin B6 metabolism
